Organism: Sulfitobacter sabulilitoris. Proteins placed by automatic annotation (unreviewed entries).

Sub-pathway: glutathione from L-cysteine and L-glutamate
Step 2 of 2: glutathione synthase (EC 6.3.2.3). Genes: gshB (FDT80_14650, A0A5S3PBQ8)
  gamma-L-glutamyl-L-cysteine + glycine + ATP = glutathione + ADP + phosphate + H(+) [RHEA:13557]

Pathway: glutathione biosynthesis (sulfur metabolism) in Sulfitobacter sabulilitoris.
